Glycogen biosynthesis in Cuneatibacter caecimuris

Class: Glycan biosynthesis. Proteins placed by automatic annotation (unreviewed entries).

Member: glucose-1-phosphate adenylyltransferase (EC 2.7.7.27). Genes: glgC (EV209_2319, A0A4Q7P3G4)
  alpha-D-glucose 1-phosphate + ATP + H(+) = ADP-alpha-D-glucose + diphosphate [RHEA:12120]
Member: starch synthase (EC 2.4.1.21). Genes: glgA (EV209_2806, A0A4Q7P0I7)
  [(1->4)-alpha-D-glucosyl](n) + ADP-alpha-D-glucose = [(1->4)-alpha-D-glucosyl](n+1) + ADP + H(+) [RHEA:18189]
